Pathway: Biosynthesis of various plant secondary metabolites - Halomonas binhaiensis
KEGG pathway hbh00999
Organism: Halomonas binhaiensis (Prokaryotes > Bacteria > other Gammaproteobacteria > Halomonas)
Genes are placed on KEGG's reference pathway by orthology. The organism may not use every step.
Class: Metabolism > Biosynthesis of other secondary metabolites

[Reactions]
* L-Methionine => S-Adenosyl-L-methionine. Orthophosphate + Diphosphate + S-Adenosyl-L-methionine <=> ATP + L-Methionine + H2O (R00177, EC 2.5.1.6). Catalysed by S-adenosylmethionine synthetase: E4T21_18830.
* 3-Dehydroshikimate => 3,5-Dehydroshikimate. 3-Dehydroshikimate + NADP+ <=> 3,5-Dehydroshikimate + NADPH + H+ (R12885, EC 1.1.1.25). Catalysed by shikimate dehydrogenase: aroE (E4T21_17885).
